FGF23 signaling in hypophosphatemic rickets and related disorders
Equus caballus pathway, WikiPathways WP4790
This pathway was inferred from Homo sapiens pathway WP4790.gpml (WP4790_r140103) with a 92.0% conversion rate.
Classified as: altered fibroblast growth factor 23 signaling pathway; osteoblast; Crouzon syndrome; childhood hypophosphatasia; rickets; Pfeiffer syndrome; X-linked dominant hypophosphatemic rickets; adult hypophosphatasia; Muenke Syndrome; achondroplasia; hypochondroplasia

Hypophosphatemic rickets refers to a group of rare genetic disorders characterised by  clinical and radiographical features similar to rickets but caused by abnormalities in phosphate metabolism. The most common form, X-linked hypophosphatemic rickets (XLH), is caused by inactivating mutations in the PHEX gene, which encodes the phosphate-regulating neutral endopeptidase PHEX.  Patients with XLH have elevated levels of fibroblast growth factor 23 (FGF23), which is thought to mediate many of the clinical manifestations of the disease. Elevated FGF23 levels have also been observed in other hypophosphatemic disorders, yet the role of FGF23 in the pathophysiology of these disorders is incompletely understood. This pathway illustrates hypophosphatemic and autocrine/paracrine molecular pathways that have been proposed to link FGF23 to the bone abnormalities observed in XLH and related disorders. For further details, see Beck-Nielsen et al.

Steps of the pathway:
- KL leads to OMIM:617994 Tumoral calcinosis, hyperphosphatemic, familial, 3 (dashed line)
- KL is converted to KLOTHO deficiency
- KLOTHO deficiency stimulates FGF23 [nucleus]
- FGF23 [nucleus] leads to OMIM:617993 Tumoral calcinosis, hyperphosphatemic, familial, 2; OMIM:193100 Hypophosphatemic rickets, autosomal dominant (dashed line)
- FGF23 [nucleus] is converted to FGF23 signaling [osteoblast]
- FGF23 signaling [osteoblast] inhibits CYP27B1
- FGF23 signaling [osteoblast] is converted to CYP24A1
- FGF23 signaling [osteoblast] is converted to FGFR3 [osteoblast]
- FGF23 signaling [osteoblast] is converted to FGFR2 [osteoblast]
- FGF23 signaling [osteoblast] inhibits PTH [thyroid gland] + CYP24A1 [systemic circulation] (this step inhibits SLC34A3 [kidney]; this step inhibits CYP27B1 [systemic circulation]; this step inhibits SLC34A1 [kidney])
- CYP27B1 leads to OMIM:264700 Vitamin D hydroxylation-deficient rickets, Type 1A (dashed line)
- CYP27B1 is converted to Locally produced calcitrol [osteoblast]
- Locally produced calcitrol [osteoblast] inhibits Pyrophosphate [osteoblast]
- Locally produced calcitrol [osteoblast] is converted to CDKN1A [osteoblast]
- Locally produced calcitrol [osteoblast] inhibits CCND1 [osteoblast]
- Locally produced calcitrol [osteoblast] inhibits SPP1 [osteoblast]
- Pyrophosphate [osteoblast] inhibits Phosphate liberated from pyrophosphate [osteoblast]
- Pyrophosphate [osteoblast] inhibits Hydroxyapatite formation [osteoblast]
- Phosphate liberated from pyrophosphate [osteoblast] inhibits Osteomalacia [osteoblast]
- Hydroxyapatite formation [osteoblast] inhibits Osteomalacia [osteoblast]
- Hydroxyapatite formation [osteoblast] inhibits Rickets [osteoblast]
- CDKN1A [osteoblast] inhibits Rickets [osteoblast]
- CCND1 [osteoblast] is converted to Rickets [osteoblast]
- SPP1 [osteoblast] is converted to pASARM [osteoblast]
- pASARM [osteoblast] is converted to Hydroxyapatite formation [osteoblast]
- CYP24A1 inhibits Locally produced calcitrol [osteoblast]
- FGFR3 [osteoblast] leads to OMIM:146000 Hypochondroplasia; OMIM:610474 Camptodactyly, tall stature, and hearing loss syndrome; OMIM:187601 Thanatophoric dysplasia, type II; OMIM:616482 Achondroplasia, severe, with developmental delay and acanthosis nigricans; OMIM:602849 Muenke syndrome; OMIM:100800 Achondroplasia; OMIM:187600 Thanatophoric dysplasia, type I; OMIM:612247 Crouzon syndrome with acanthosis nigricans (dashed line)
- FGFR3 [osteoblast] inhibits ALPL [osteoblast]
- ALPL [osteoblast] inhibits Pyrophosphate [osteoblast]
- ALPL [osteoblast] leads to OMIM:146300 Hypophosphatasia, adult; OMIM:241500 Hypophosphatasia, infantile (dashed line)
- FGFR2 [osteoblast] inhibits ALPL [osteoblast]
- FGFR2 [osteoblast] leads to OMIM:123790 Beare-Stevenson cutis gyrata syndrome; OMIM:101200 Apert syndrome; OMIM:149730 Lacrimoauriculodentodigital syndrome; OMIM:101600 Pfeiffer syndrome; OMIM:614592 Bent bone dysplasia syndrome; OMIM:123500 Crouzon syndrome (dashed line)
- PTH [thyroid gland] is converted to Calcitrol [systemic circulation]
- Calcitrol [systemic circulation] is converted to Phosphate absorption [gastro-intestinal tract]
- Phosphate absorption [gastro-intestinal tract] inhibits Hypophosphataemia [systemic circulation]
- Hypophosphataemia [systemic circulation] inhibits Chondrocyte differentiation [systemic circulation]
- Hypophosphataemia [systemic circulation] inhibits Hydroxyapatite [systemic circulation]
- Chondrocyte differentiation [systemic circulation] inhibits Rickets [osteoblast]
- Hydroxyapatite [systemic circulation] inhibits Rickets [osteoblast]
- Hydroxyapatite [systemic circulation] inhibits Malacia [systemic circulation]
- Phosphorous stimulates ROS1 [osteoblast]
- ROS1 [osteoblast] stimulates FGF23 [nucleus]
- Iron deficiency stimulates Stabilization of nuclear HIF1A [osteoblast]
- Stabilization of nuclear HIF1A [osteoblast] stimulates FGF23 [nucleus]
- PHEX [osteoblast] leads to OMIM:307800 Hypophosphatemic rickets, X-linked dominant (dashed line)
- PHEX [osteoblast] is converted to DMP1:PHEX complex
- DMP1:PHEX complex inhibits FGF23 [nucleus]
- DMP1:PHEX complex is converted to Proprotein convertases [osteoblast]
- Proprotein convertases [osteoblast] catalyses FGF23 degradation [osteoblast]
- DMP1 [osteoblast] leads to OMIM:241520 Hypophosphatemic rickets, autosomal recessive, 1 (dashed line)
- DMP1 [osteoblast] is converted to DMP1:PHEX complex
- Activated renin angiotensin system stimulates FGF23 [nucleus]
- ENPP1 [osteoblast] leads to OMIM:613312 Hypophosphatemic rickets, autosomal recessive, 2 (dashed line)
- ENPP1 [osteoblast] inhibits FGF23 [nucleus]
- 25-Hydroxyvitamin D is converted to Calcitrol (catalysed by CYP27B1)
- Calcitrol stimulates Actin skeleton reorganization [osteoblast]
- Calcitrol stimulates (NFKB2, NFKB1)
- Actin skeleton reorganization [osteoblast] stimulates FGF23 [nucleus]
- (NFKB2, NFKB1) stimulates (ORAI1, CYP11B2)
- (ORAI1, CYP11B2) stimulates FGF23 [nucleus]
- FAM20C [osteoblast] inhibits FGF23 [nucleus]
- FAM20C [osteoblast] is converted to Proprotein convertases [osteoblast]
- FAM20C [osteoblast] leads to OMIM:259775 Raine syndrome [osteoblast] (dashed line)
- Ca²⁺ stimulates FGF23 [nucleus]
- GALNT3 [osteoblast] inhibits FGF23 degradation [osteoblast]
- GALNT3 [osteoblast] leads to OMIM:211900 Tumoral calcinosis, hyperphosphatemic, familial, 1 [osteoblast] (dashed line)
- CYP27B1 [systemic circulation] leads to OMIM:264700 Vitamin D hydroxylation-deficient rickets, Type 1A (dashed line)
- CYP27B1 [systemic circulation] is converted to Calcitrol [systemic circulation]
- CYP24A1 [systemic circulation] inhibits Calcitrol [systemic circulation]
- SLC34A1 [kidney] inhibits Phosphate loss [systemic circulation]
- Phosphate loss [systemic circulation] is converted to Hypophosphataemia [systemic circulation]
- SLC34A3 [kidney] inhibits Phosphate loss [systemic circulation]
- SLC34A3 [kidney] leads to OMIM:241530 Hypophosphatemic rickets with hypercalciuria, hereditary [systemic circulation] (dashed line)

Gene products (23): FGFR3, DMP1, ROS1, ORAI1, CYP11B2, FAM20C, PHEX, KL, PTH, CCND1, GALNT3, NFKB2, ALPL, FGF23, SPP1, CYP27B1, SLC34A1, NFKB1, CDKN1A, ENPP1, CYP24A1, FGFR2, SLC34A3

Small molecules: Ca²⁺ (CHEBI:29108), 25-Hydroxyvitamin D (CHEBI:86319), Phosphorous (CHEBI:30207), Pyrophosphate (CHEBI:29888)

Diagram labels: Osteoblast; Gastro-intestinal tract; Thyroid gland; Systemic circulation; Kidney
References:
- Beck-Nielsen SS et al. (2019) FGF23 and its role in X-linked hypophosphatemia-related morbidity. Orphanet J Rare Dis. PMID 30808384